Gut microbiome atlas model msp_0784: Benzoate degradation
Organism: unclassified Ruminococcaceae (metagenomic species pangenome msp_0784)
5 reactions.
The model file names no subsystems; reactions are grouped by the subsystem or pathway that their identifiers have in BiGG, VMH, KEGG or MetaCyc, so a group may be only a fragment of its pathway.

1. 4-Hydroxy-4-carboxymethyl-2-oxoglutarate pyruvate-lyase (rxn00255), EC 4.1.3.17
   4-Carboxy-4-hydroxy-2-oxoadipate => Pyruvate + Oxaloacetate  (cytosol)

2. 4-Hydroxy-4-methyl-2-oxoglutarate pyruvate-lyase (rxn00004), EC 4.1.3.17
   2 Pyruvate => Parapyruvate  (cytosol)

3. 4-Carboxymuconolactone carboxy-lyase (rxn02483), EC 4.1.1.44
   H+ + 4-Carboxymuconolactone <=> CO2 + 3-oxoadipate-enol-lactone  (cytosol)

4. 2-Hydroxy-2-hydropyrone-4,6-dicarboxylate:NAD+ 6-oxidoreductase (rxn02981), EC 1.2.1.45
   NAD + 2-Hydroxy-2-hydropyrone-4,6-dicarboxylate => NADH + H+ + 2-Pyrone-4,6-dicarboxylate  (cytosol)

5. 2-Hydroxy-2-hydropyrone-4,6-dicarboxylate:NADP+ 6-oxidoreductase (rxn02982), EC 1.2.1.45
   NADP + 2-Hydroxy-2-hydropyrone-4,6-dicarboxylate <=> NADPH + H+ + 2-Pyrone-4,6-dicarboxylate  (cytosol)